MapMan bin: Carbohydrate metabolism > sucrose metabolism > regulation of sucrose/starch partitioning > bifunctional 6-phosphofructo-2-kinase and fructose-2,6-bisphosphatase
Species: Oryza sativa ssp. indica
Database: MapMan bin assignment (PLAZA 5.0)
Identifier: 3.1.5.1
Parent bin: Carbohydrate metabolism > sucrose metabolism > regulation of sucrose/starch partitioning

Genes assigned to this bin (2):
- OsR498G0305746300.01
- OsR498G0509801900.01
